Organism: Glycine max
Source: MapMan bin assignment (PLAZA 5.0)

Chaperone (1):
- LOC100793428 (uncharacterized LOC100793428)

Chaperone (3):
Glyma.04G173800, LOC100306526, LOC102668029

Chaperone (2):
LOC106797257, LOC100796099

MapMan bin: Cellular respiration > oxidative phosphorylation > ATP synthase complex > assembly
Identifier: 2.4.6.3
Parent bin: Cellular respiration > oxidative phosphorylation > ATP synthase complex
Child terms with annotated genes: Cellular respiration > oxidative phosphorylation > ATP synthase complex > assembly > chaperone (ATP10) (1); Cellular respiration > oxidative phosphorylation > ATP synthase complex > assembly > chaperone (ATP11) (3); Cellular respiration > oxidative phosphorylation > ATP synthase complex > assembly > chaperone (ATP12) (2)
